Glutathione metabolism in Franconibacter pulveris

Class: Sulfur metabolism. Proteins placed by automatic annotation (unreviewed entries).

Member: glutathione gamma-glutamate hydrolase (EC 3.4.19.13); gamma-glutamyltransferase (EC 2.3.2.2). Genes: ggt (ACH50_21605, A0A0J8VHB5)
  glutathione + H2O = L-cysteinylglycine + L-glutamate [RHEA:28807]
  an N-terminal (5-L-glutamyl)-[peptide] + an alpha-amino acid = 5-L-glutamyl amino acid + an N-terminal L-alpha-aminoacyl-[peptide] [RHEA:23904]
  an S-substituted glutathione + H2O = an S-substituted L-cysteinylglycine + L-glutamate [RHEA:59468]
